Valine, leucine and isoleucine biosynthesis in Muribaculaceae bacterium sp6 (metagenomic species pangenome msp_0199)
Subsystem of Gut microbiome atlas model msp_0199, a genome-scale metabolic model of Muribaculaceae bacterium sp6 (metagenomic species pangenome msp_0199). It holds 13 reactions.
The model file names no subsystems; reactions are grouped by the subsystem or pathway that their identifiers have in BiGG, VMH, KEGG or MetaCyc, so a group may be only a fragment of its pathway.

1. rxn00735, EC 1.1.1.85
   NADH + CO2 + 2-Oxobutyrate ⇌ NAD + D-erythro-3-Methylmalate  (cytosol)

2. rxn02751
   H2O + Citraconate ⇌ D-erythro-3-Methylmalate  (cytosol)

3. 3-Carboxy-3-hydroxy-4-methylpentanoate 3-methyl-2-oxobutanoate-lyase (rxn00902), EC 2.3.3.13, 4.1.3.12
   H2O + Acetyl-CoA + 3-Methyl-2-oxobutanoate → CoA + H+ + 2-Isopropylmalate  (cytosol)

4. 2-Isopropylmalate hydro-lyase (rxn02789), EC 4.2.1.33
   2-Isopropylmalate ⇌ H2O + 2-Isopropylmaleate  (cytosol)

5. 3-Isopropylmalate hydro-lyase (rxn02811), EC 4.2.1.33
   3-Isopropylmalate ⇌ H2O + 2-Isopropylmaleate  (cytosol)

6. 3-Isopropylmalate:NAD+ oxidoreductase (rxn03062), EC 1.1.1.85
   NAD + 3-Isopropylmalate ⇌ NADH + H+ + 2-isopropyl-3-oxosuccinate  (cytosol)

7. (R)-2,3-Dihydroxy-3-methylbutanoate:NADP+ oxidoreductase (rxn03068), EC 1.1.1.86
   NADPH + H+ + 2-Oxo-3-hydroxyisovalerate → NADP + 2,3-Dihydroxy-isovalerate  (cytosol)

8. rxn05109, EC 2.3.3.-, 2.3.1.182
   H2O + Pyruvate + Acetyl-CoA → CoA + H+ + D-Citramalate  (cytosol)

9. (R)-2-Methylmalate hydro-lyase (rxn02749), EC 4.2.1.35
   D-Citramalate ⇌ H2O + Citraconate  (cytosol)

10. 2-aceto-2-hydroxybutanoate synthase (rxn08043), EC 4.1.3.18
   Pyruvate + H+ + 2-Oxobutyrate → CO2 + 2-Aceto-2-hydroxybutanoate  (cytosol)

11. (S)-2-Aceto-2-hydroxybutanoate:NADP+ oxidoreductase (isomerizing) (rxn03436), EC 1.1.1.86, 5.4.99.3
   2-Aceto-2-hydroxybutanoate ⇌ (R)-3-Hydroxy-3-methyl-2-oxopentanoate  (cytosol)

12. (R)-2,3-Dihydroxy-3-methylpentanoate:NADP+ oxidoreductase (rxn03435), EC 1.1.1.86
   NADPH + H+ + (R)-3-Hydroxy-3-methyl-2-oxopentanoate → NADP + 2,3-Dihydroxy-3-methylvalerate  (cytosol)

13. (R)-2,3-Dihydroxy-3-methylpentanoate hydro-lyase (rxn03437), EC 4.2.1.9
   2,3-Dihydroxy-3-methylvalerate → H2O + 3MOP  (cytosol)